FMN biosynthesis in Mycobacterium [tuberculosis] TKK-01-0051

Class: Cofactor biosynthesis. Proteins placed by automatic annotation (unreviewed entries).

Sub-pathway: FMN from riboflavin (ATP route)
Step 1 of 1: riboflavin kinase (EC 2.7.1.26); FAD synthase (EC 2.7.7.2). Genes: K875_02065 (A0A051U6I5)
  riboflavin + ATP = FMN + ADP + H(+) [RHEA:14357]
  FMN + ATP + H(+) = FAD + diphosphate [RHEA:17237]
